L-lysine degradation via saccharopine pathway in Parasedimentitalea marina

Class: Amino-acid degradation. Proteins placed by automatic annotation (unreviewed entries).

Sub-pathway: glutaryl-CoA from L-lysine
Step 6 of 6: dihydrolipoyllysine-residue succinyltransferase (EC 2.3.1.61). Genes: odhB (EBB79_02200, A0A3T0MYJ1)
  N(6)-[(R)-dihydrolipoyl]-L-lysyl-[protein] + succinyl-CoA = N(6)-[(R)-S(8)-succinyldihydrolipoyl]-L-lysyl-[protein] + CoA [RHEA:15213]
